# Protein modification > phosphorylation > TKL protein kinase superfamily > protein kinase (WAK/WAKL)

Organism: Lolium perenne
Source: MapMan bin assignment (PLAZA 5.0)

Genes assigned to this bin (92):
- V3.Lp_chr4_0G17568
- V3.Lp_chr5_0G12444
- V3.Lp_chr5_0G12412
- V3.Lp_chr5_0G1858
- V3.Lp_chr5_0G1404
- V3.Lp_chr4_0G18266
- V3.Lp_chr6_0G1402
- V3.Lp_chr5_0G15644
- V3.Lp_chr4_0G28640
- V3.Lp_chr6_0G7846
- V3.Lp_chr5_0G12406
- V3.Lp_chr6_0G19976
- V3.Lp_chr1_0G1656
- V3.Lp_chr4_0G27954
- V3.Lp_chr4_0G1636
- V3.Lp_chr2_0G17458
- V3.Lp_chr5_0G18614
- V3.Lp_chr2_0G20460
- V3.Lp_chr6_0G886
- V3.Lp_chr2_0G13970
- V3.Lp_chr7_0.1G3550
- V3.Lp_chr4_0G1478
- V3.Lp_chr2_0G7944
- V3.Lp_chr3_0G26112
- V3.Lp_chr1_0G14974
- V3.Lp_chr6_0G10334
- V3.Lp_chr7_0.1G2992
- V3.Lp_chr4_0G18274
- V3.Lp_chr1_0G806
- V3.Lp_chr4_0G726
- V3.Lp_chr6_0G96
- V3.Lp_chr6_0G19818
- V3.Lp_chr3_0G26164
- V3.Lp_chr3_0G20840
- V3.Lp_chr3_0G26282
- V3.Lp_chr3_0G25464
- V3.Lp_chr5_0G11592
- V3.Lp_chr6_0G12152
- V3.Lp_chr1_0G10380
- V3.Lp_chr2_0G18114
- V3.Lp_chr7_0.1G7584
- V3.Lp_chr5_0G14844
- V3.Lp_chr6_0G19948
- V3.Lp_chr3_0G25948
- V3.Lp_chr4_0G28868
- V3.Lp_chr5_0G2532
- V3.Lp_chr7_0.1G10714
- V3.Lp_chr2_0G13986
- V3.Lp_chr3_0G1502
- V3.Lp_chr7_0.1G9718
- V3.Lp_chr4_0G748
- V3.Lp_chr5_0G2516
- V3.Lp_chr2_0G20446
- V3.Lp_chr4_0G20840
- V3.Lp_chr6_0G10338
- V3.Lp_chr4_0G7822
- V3.Lp_chr1_0G10376
- V3.Lp_chr5_0G18610
- V3.Lp_chr3_0G26154
- V3.Lp_chr6_0G19956
- V3.Lp_chr2_0G23618
- V3.Lp_chr1_0G888
- V3.Lp_chr5_0G12436
- V3.Lp_chr2_0G7820
- V3.Lp_scaffold_1410G2
- V3.Lp_chr4_0G760
- V3.Lp_chr7_0.1G3560
- V3.Lp_chr2_0G20462
- V3.Lp_chr1_0G2062
- V3.Lp_chr5_0G14840
- V3.Lp_chr2_0G22936
- V3.Lp_chr5_0G4002
- V3.Lp_chr1_0G1670
- V3.Lp_chr4_0G1640
- V3.Lp_chr5_0G1806
- V3.Lp_chr1_0G214
- V3.Lp_chr2_0G1268
- V3.Lp_chr2_0G5570
- V3.Lp_chr5_0G17400
- V3.Lp_chr4_0G29504
- V3.Lp_chr6_0G418
- V3.Lp_chr4_0G2770
- V3.Lp_chr1_0G804
- V3.Lp_chr2_0G17962
- V3.Lp_chr4_0G28630
- V3.Lp_chr5_0G2116
- V3.Lp_chr6_0G17766
- V3.Lp_chr4_0G28848
- V3.Lp_chr3_0G25954
- V3.Lp_chr7_0.1G804
- V3.Lp_chr7_0.1G834
- V3.Lp_chr1_0G6166

Identifier: 18.4.1.25
Parent bin: Protein modification > phosphorylation > TKL protein kinase superfamily
